Teichoic acid biosynthesis - Levilactobacillus brevis ATCC 367
KEGG pathway lbr00552
Organism: Levilactobacillus brevis ATCC 367 (Prokaryotes > Bacteria > Bacilli > Levilactobacillus)
Derived from the reference map by orthology, which does not show that the pathway is active here.
Class: Metabolism > Glycan biosynthesis and metabolism

## Reactions
- CDP-choline + (FucNAc4N)1 (GalNAc)2 (Glc)1 (Rib-ol)1 (P)1 (PP-Und)1 => (Cho)1 (FucNAc4N)1 (GalNAc)2 (Glc)1 (Rib-ol)1 (P)2 (PP-Und)1. CDP-choline + G13199 <=> CMP + G13200 (R12821, EC 2.7.8.-). Catalysed by lipopolysaccharide cholinephosphotransferase: LVIS_0705.
- D-Alanine + (DAG)1 (Glc)2 (GlcNAc)1 (Gro)2 (*)1 (P)2 => (Ala)1 (DAG)1 (Glc)2 (GlcNAc)1 (Gro)2 (*)1 (P)2. ATP + D-Alanine + G13185 <=> AMP + Diphosphate + G13186 (R12812, EC 6.1.1.13). Catalysed by D-alanine--poly(phosphoribitol) ligase subunit 1: LVIS_1326; membrane protein involved in D-alanine export: LVIS_1325; D-alanine transfer protein: LVIS_1323; D-alanine--poly(phosphoribitol) ligase subunit 2: LVIS_1324.
- D-Alanine + (DAG)1 (Gal)2 (Glc)1 (Gro)2 (*)1 (P)2 => (Ala)1 (DAG)1 (Gal)2 (Glc)1 (Gro)2 (*)1 (P)2. ATP + D-Alanine + G13192 <=> AMP + Diphosphate + G13193 (R12904, EC 6.1.1.13). Catalysed by D-alanine--poly(phosphoribitol) ligase subunit 1: LVIS_1326; membrane protein involved in D-alanine export: LVIS_1325; D-alanine transfer protein: LVIS_1323; D-alanine--poly(phosphoribitol) ligase subunit 2: LVIS_1324.
- UDP-N-acetyl-D-glucosamine + di-trans,poly-cis-Undecaprenyl phosphate => N-Acetyl-alpha-D-glucosaminyl-diphospho-ditrans,octacis-undecaprenol. UDP-N-acetyl-D-glucosamine + di-trans,poly-cis-Undecaprenyl phosphate <=> N-Acetyl-alpha-D-glucosaminyl-diphospho-ditrans,octacis-undecaprenol + UMP (R12859, EC 2.7.8.33). Catalysed by UDP-GlcNAc:undecaprenyl-phosphate/decaprenyl-phosphate GlcNAc-1-phosphate transferase: LVIS_0622.
- N-Acetyl-alpha-D-glucosaminyl-diphospho-ditrans,octacis-undecaprenol + UDP-N-acetyl-D-mannosamine => N-Acetyl-beta-D-mannosaminyl-(1->4)-N-acetyl-alpha-D-glucosaminyl-diphospho-ditrans,octacis-undecaprenol. UDP-N-acetyl-D-mannosamine + N-Acetyl-alpha-D-glucosaminyl-diphospho-ditrans,octacis-undecaprenol <=> N-Acetyl-beta-D-mannosaminyl-(1->4)-N-acetyl-alpha-D-glucosaminyl-diphospho-ditrans,octacis-undecaprenol + UDP (R06129, EC 2.4.1.187). Catalysed by N-acetylglucosaminyldiphosphoundecaprenol N-acetyl-beta-D-mannosaminyltransferase: LVIS_0542.
- N-Acetyl-beta-D-mannosaminyl-(1->4)-N-acetyl-alpha-D-glucosaminyl-diphospho-ditrans,octacis-undecaprenol + CDP-glycerol => 4-O-[(2R)-1-Glycerophospho]-N-acetyl-beta-D-mannosaminyl-(1->4)-N-acetyl-alpha-D-glucosaminyl-diphospho-ditrans,octacis-undecaprenol. CDP-glycerol + N-Acetyl-beta-D-mannosaminyl-(1->4)-N-acetyl-alpha-D-glucosaminyl-diphospho-ditrans,octacis-undecaprenol <=> CMP + 4-O-[(2R)-1-Glycerophospho]-N-acetyl-beta-D-mannosaminyl-(1->4)-N-acetyl-alpha-D-glucosaminyl-diphospho-ditrans,octacis-undecaprenol (R12860, EC 2.7.8.44). Catalysed by teichoic acid glycerol-phosphate primase: LVIS_0739.
- CDP-glycerol + 4-O-[(2R)-1-Glycerophospho]-N-acetyl-beta-D-mannosaminyl-(1->4)-N-acetyl-alpha-D-glucosaminyl-diphospho-ditrans,octacis-undecaprenol => PolyGroP-WTA. n CDP-glycerol + 4-O-[(2R)-1-Glycerophospho]-N-acetyl-beta-D-mannosaminyl-(1->4)-N-acetyl-alpha-D-glucosaminyl-diphospho-ditrans,octacis-undecaprenol <=> n CMP + PolyGroP-WTA (R12861, EC 2.7.8.12). Catalysed by CDP-glycerol glycerophosphotransferase: LVIS_0381, LVIS_0741, LVIS_1563.
- PolyGroP-WTA + UDP-D-glucose => alpha-Glycosylated WTA. n UDP-D-glucose + PolyGroP-WTA <=> n UDP + alpha-Glycosylated WTA (R12862, EC 2.4.1.52). Catalysed by poly(glycerol-phosphate) alpha-glucosyltransferase: LVIS_1464, LVIS_1465.
- D-Alanine + alpha-Glycosylated WTA => (Ala)1 (Glc)1 (GlcNAc)1 (Gro)2 (ManNAc)1 (*)1 (P)2 (PP-Und)1. ATP + D-Alanine + alpha-Glycosylated WTA <=> AMP + Diphosphate + G13180 (R12863, EC 6.1.1.13). Catalysed by D-alanine--poly(phosphoribitol) ligase subunit 1: LVIS_1326; membrane protein involved in D-alanine export: LVIS_1325; D-alanine transfer protein: LVIS_1323; D-alanine--poly(phosphoribitol) ligase subunit 2: LVIS_1324.
- D-Alanine + beta-Glycosylated WTA => (Ala)1 (Glc)1 (GlcNAc)1 (Gro)1 (ManNAc)1 (Rib-ol)2 (*)1 (P)3 (PP-Und)1. ATP + D-Alanine + beta-Glycosylated WTA <=> AMP + Diphosphate + G13171 (R12867, EC 6.1.1.13). Catalysed by D-alanine--poly(phosphoribitol) ligase subunit 1: LVIS_1326; membrane protein involved in D-alanine export: LVIS_1325; D-alanine transfer protein: LVIS_1323; D-alanine--poly(phosphoribitol) ligase subunit 2: LVIS_1324.
- D-Alanine + alpha-O-GlcNAcylated WTA => (Ala)1 (GlcNAc)2 (Gro)2 (ManNAc)1 (Rib-ol)1 (*)1 (P)3 (PP-Und)1. ATP + D-Alanine + alpha-O-GlcNAcylated WTA <=> AMP + Diphosphate + G13175 (R12871, EC 6.1.1.13). Catalysed by D-alanine--poly(phosphoribitol) ligase subunit 1: LVIS_1326; membrane protein involved in D-alanine export: LVIS_1325; D-alanine transfer protein: LVIS_1323; D-alanine--poly(phosphoribitol) ligase subunit 2: LVIS_1324.
- D-Alanine + beta-O-GlcNAcylated WTA => (Ala)1 (GlcNAc)2 (Gro)2 (ManNAc)1 (Rib-ol)1 (*)1 (P)3 (PP-Und)1. ATP + D-Alanine + beta-O-GlcNAcylated WTA <=> AMP + Diphosphate + G13177 (R12873, EC 6.1.1.13). Catalysed by D-alanine--poly(phosphoribitol) ligase subunit 1: LVIS_1326; membrane protein involved in D-alanine export: LVIS_1325; D-alanine transfer protein: LVIS_1323; D-alanine--poly(phosphoribitol) ligase subunit 2: LVIS_1324.
- D-Alanine + (GlcNAc)2 (Gro)2 (ManNAc)1 (Rib-ol)1 (*)1 (P)3 (PP-Und)1 => (Ala)1 (GlcNAc)2 (Gro)2 (ManNAc)1 (Rib-ol)1 (*)1 (P)3 (PP-Und)1. ATP + D-Alanine + G13178 <=> AMP + Diphosphate + G13179 (R12875, EC 6.1.1.13). Catalysed by D-alanine--poly(phosphoribitol) ligase subunit 1: LVIS_1326; membrane protein involved in D-alanine export: LVIS_1325; D-alanine transfer protein: LVIS_1323; D-alanine--poly(phosphoribitol) ligase subunit 2: LVIS_1324.
- Phosphatidylglycerol + Glc2-DAG => GroP-Glc2DAG. Phosphatidylglycerol + Glc2-DAG <=> 1,2-Diacyl-sn-glycerol + GroP-Glc2DAG (R12900, EC 2.7.8.20). Catalysed by lipoteichoic acid synthase: LVIS_1546, LVIS_1812.
- Phosphatidylglycerol + GroP-Glc2DAG => Polyglycerolphosphate lipoteichoic acid. n Phosphatidylglycerol + GroP-Glc2DAG <=> n 1,2-Diacyl-sn-glycerol + Polyglycerolphosphate lipoteichoic acid (R12901). Catalysed by lipoteichoic acid synthase: LVIS_1546, LVIS_1812.
- UDP-D-glucose + 1,2-Diacyl-sn-glycerol => alpha-Glc-DAG. UDP-D-glucose + 1,2-Diacyl-sn-glycerol <=> UDP + alpha-Glc-DAG (R12902, EC 2.4.1.337). Catalysed by 1,2-diacylglycerol 3-alpha-glucosyltransferase: LVIS_1550.
- UDP-D-galactose + alpha-Glc-DAG => GalGlc-DAG. UDP-D-galactose + alpha-Glc-DAG <=> UDP + GalGlc-DAG (R12903, EC 2.4.1.-). Catalysed by 1,2-diacylglycerol-3-alpha-glucose alpha-1,2-galactosyltransferase: LVIS_1549.
- Phosphatidylglycerol + GroP-Gal-Glc-DAG => Polyglycerolphosphate lipoteichoic acid. n Phosphatidylglycerol + GroP-Gal-Glc-DAG <=> n 1,2-Diacyl-sn-glycerol + Polyglycerolphosphate lipoteichoic acid (R12813). Catalysed by lipoteichoic acid synthase: LVIS_1546, LVIS_1812.

## Other genes on the map
- LVIS_0567: Transcriptional regulator [K01005; EC 2.7.8.-]
- LVIS_1646: Transcriptional regulator [K01005; EC 2.7.8.-]
- LVIS_2154: Transcriptional regulator [K01005; EC 2.7.8.-]
